Riboflavin metabolism in Streptococcus sinensis
Subsystem of 176090.4 (emmamglass/ProbioticsAndWomensHealth), a genome-scale metabolic model of Streptococcus sinensis. It holds 4 reactions and 14 genes.
The model file names no subsystems; reactions are grouped by the subsystem or pathway that their identifiers have in BiGG, VMH, KEGG or MetaCyc, so a group may be only a fragment of its pathway.
Gene identifiers with a prefix, such as ssah:HSISS4_00894, appear to be sequence matches in KEGG and can belong to other species.

- 5-Amino-6--5-phosphoribitylaminouracil + H2O -> 4--1-D-Ribitylamino-5-aminouracil + Phosphate in the cytosol. 5-amino-6-(5-phosphoribitylamino)uracil phosphatase (EC 3.1.3.-, 3.1.3.104), encoded by ssah:HSISS4_00894 or erm:EYR00_04730 or lrn:CMV25_05740 or lali:LA20249_08940 or lzy:LZ3411_1359 or lcu:PL11_009165 or str:Sterm_0393 or oih:OB2536 or ssif:AL483_07080 or bay:RBAM_004270 or soi:I872_06540.
- ATP + Riboflavin <-> ADP + FMN in the cytosol. ATP:riboflavin 5'-phosphotransferase (EC 2.7.1.26), encoded by sbr:SY1_23010 or soi:I872_04040 or clo:HMPREF0868_0253.
- ATP + FMN -> PPi + FAD in the cytosol. ATP:FMN adenylyltransferase (EC 2.7.7.2), encoded by sbr:SY1_23010 or soi:I872_04040 or clo:HMPREF0868_0253.
- H2O + FMN -> Phosphate + H+ + Riboflavin in the cytosol. Fmn Hydrolase (EC 3.1.3.-, 3.1.3.102, 3.1.3.2), encoded by ssah:HSISS4_00894 or erm:EYR00_04730 or lrn:CMV25_05740 or lali:LA20249_08940 or str:Sterm_0393.

Genes: sbr:SY1_23010, soi:I872_04040, clo:HMPREF0868_0253, ssah:HSISS4_00894, erm:EYR00_04730, lrn:CMV25_05740, lali:LA20249_08940, lzy:LZ3411_1359, lcu:PL11_009165, str:Sterm_0393, oih:OB2536, ssif:AL483_07080, bay:RBAM_004270, soi:I872_06540